Glutathione biosynthesis in Elstera cyanobacteriorum

Class: Sulfur metabolism. Proteins placed by automatic annotation (unreviewed entries).

Sub-pathway: glutathione from L-cysteine and L-glutamate
Step 2 of 2: glutathione synthase (EC 6.3.2.3). Genes: gshB (CHR90_13000, A0A255XLQ2)
  gamma-L-glutamyl-L-cysteine + glycine + ATP = glutathione + ADP + phosphate + H(+) [RHEA:13557]
